Organism: Bos taurus
Category: Protein Pathway / Gene Regulatory; Cellular Response
Propagated by homology from SMP0089843

Summary:
Tubby protein is a part of a family of proteins called Tubby Like Proteins (TULP) characterized by 260 amino acids that form a helix-filled barrel structure at the carboxylic acid terminal (Tubby domain). Using its Tubby domain to bind phosphatidylinositol 4,5-bisphosphate (PIP2), Tubby proteins are able to localize on the plasma membrane. Through the receptor mediated activation of G-proteins, the enzyme phospholipase C–beta (PLC-beta) hydrolyses PIP2 releasing tubby from the plasma membrane. This triggers protein translocation of tubby to the nucleus allowing tubby to act as a transcription regulator.

Regulation:
Tubby protein homolog activates (+) Tubby protein homolog
[Gαq:1-phosphatidylinositol 4,5-bisphosphate phosphodiesterase beta1:Tubby protein homolog:PIP2 [3H]] activates (+) Inositol 1,4,5-trisphosphate
[Muscarinic acetylcholine receptor M1:5-hydroxytryptamine receptor 2C:Gαq:Guanine nucleotide-binding protein G(I)/G(S)/G(T) subunit beta-1:Guanine nucleotide-binding protein G(T) subunit gamma-T1:Tubby protein homolog] activates (+) [Gαq:1-phosphatidylinositol 4,5-bisphosphate phosphodiesterase beta1:Tubby protein homolog:PIP2 [3H]]
[Gαq:1-phosphatidylinositol 4,5-bisphosphate phosphodiesterase beta1:Tubby protein homolog:PIP2 [3H]] activates (+) Tubby protein homolog

Proteins:
Tubby-like protein (TUB, E1B8A6); Muscarinic acetylcholine receptor M3 (CHRM3, P41984); 5-hydroxytryptamine receptor 2A (HTR2A, Q75Z89); Guanine nucleotide-binding protein subunit alpha-11 (GNA11, Q2TA47); 1-phosphatidylinositol 4,5-bisphosphate phosphodiesterase beta-1 (PLCB1, P10894); Guanine nucleotide-binding protein G(I)/G(S)/G(T) subunit beta-1 (GNB1, Q3MHF1); Guanine nucleotide-binding protein G(T) subunit gamma-T1 (GNGT1, P02698)

Metabolites:
Inositol 1,4,5-trisphosphate; PIP2 [3H]

References:
PMID 8061048, PMID 1905731, PMID 3083416, PMID 2414128, PMID 12486123, PMID 6438626, PMID 2984674, PMID 8500562, PMID 19393038, PMID 2455601, PMID 2211670

Pathway: G-Protein Signaling Through Tubby Proteins (SMP0120943, PW122206)